Organism: Lupinus angustifolius. Proteins placed by automatic annotation (unreviewed entries).

Sub-pathway: pyruvate from L-alanine
Step 1 of 1: glycine transaminase (EC 2.6.1.4); alanine--glyoxylate transaminase (EC 2.6.1.44). Genes: TanjilG_25561 (A0A4P1QT89)
  glycine + 2-oxoglutarate = glyoxylate + L-glutamate [RHEA:14089]
  glyoxylate + L-alanine = glycine + pyruvate [RHEA:24248]

Not placed at a step:
Other members. Genes: TanjilG_29265 (A0A1J7HLJ3), TanjilG_13931 (A0A1J7HS31), TanjilG_20720 (A0A4P1QRU3), TanjilG_15963 (A0A4P1RGK4)

Pathway: L-alanine degradation via transaminase pathway (amino-acid degradation) in Lupinus angustifolius.
